# Virion - Hepatitis viruses - Anas acuta (northern pintail)
KEGG pathway aacu03272
Organism: Anas acuta (northern pintail) (Eukaryotes > Animals > Birds > Anseriformes)
Genes are placed on KEGG's reference pathway by orthology. The organism may not use every step.
Only part of this genome's gene assignments is listed here.
Class: Genetic Information Processing > Information processing in viruses

Genes:
137859045: dipeptidyl-peptidase 4 [K01278; EC 3.4.14.5]
EGFR (137852769): epidermal growth factor receptor [K04361; EC 2.7.10.1]
CLDN5 (137841138): claudin [K06087]
137842143: claudin [K06087]
137842166: claudin [K06087]
137842263: claudin [K06087]
137843251: claudin [K06087]
CLDN19 (137843255): claudin [K06087]
CLDN25 (137843767): claudin [K06087]
CLDN17 (137850194): claudin [K06087]
CLDN12 (137852307): claudin [K06087]
CLDN10 (137854110): claudin [K06087]
CLDN20 (137854119): claudin [K06087]
137856210: claudin [K06087]
137856211: claudin [K06087]
CLDN23 (137856375): claudin [K06087]
CLDN34 (137856863): claudin [K06087]
CLDN14 (137859366): claudin [K06087]
137859940: claudin [K06087]
CLDN1 (137861030): claudin [K06087]
137861033: claudin [K06087]
CLDN11 (137861083): claudin [K06087]
CLDN18 (137861124): claudin [K06087]
CLDN16 (137861193): claudin [K06087]
CLDN2 (137863772): claudin [K06087]
OCLN (137844898): occludin [K06088]
HSPG2 (137843568): basement membrane-specific heparan sulfate proteoglycan core protein [K06255]
CD63 (137845997): CD63 antigen [K06497]
CD81 (137857234): CD81 antigen [K06508]
LAMP1 (137854975): lysosomal-associated membrane protein 1/2 [K06528]
LAMP2 (137863825): lysosomal-associated membrane protein 1/2 [K06528]
TSG101 (137857261): ESCRT-I complex subunit TSG101 [K12183]
CHMP1A (137862155): charged multivesicular body protein 1 [K12197]
CHMP1B (137863606): charged multivesicular body protein 1 [K12197]
SCARB1 (137865813): scavenger receptor class B, member 1 [K13885]
SLC10A1 (137857591): solute carrier family 10 (sodium/bile acid cotransporter), member 1 [K14341]
CHMP7 (137845218): charged multivesicular body protein 7 [K15053]
IST1 (137861812): vacuolar protein sorting-associated protein IST1 [K19476]
TGOLN2 (137845285): trans-Golgi network integral membrane protein [K27870]
